Organism: Rhodinocichla rosea. Proteins placed by automatic annotation (unreviewed entries).

Sub-pathway: myo-inositol from D-glucose 6-phosphate
Step 1 of 2: inositol-3-phosphate synthase (EC 5.5.1.4). Genes: Isyna1a (RHOROS_R15081, A0A7K8SC69)
  D-glucose 6-phosphate = 1D-myo-inositol 3-phosphate [RHEA:10716]
Step 2 of 2: inositol-phosphate phosphatase (EC 3.1.3.25). Genes: Impa2 (RHOROS_R00693, A0A7K8RQN5)
  a myo-inositol phosphate + H2O = myo-inositol + phosphate [RHEA:24056]

Not placed at a step:
Other members. Genes: Impa1 (RHOROS_R04056, A0A7K8S036)

Pathway: myo-inositol biosynthesis (polyol metabolism) in Rhodinocichla rosea.
